DNA replication - Mycolicibacterium sediminis
KEGG pathway msei03030
Organism: Mycolicibacterium sediminis (Prokaryotes > Bacteria > Actinomycetota > Mycolicibacterium)
The steps and any description are KEGG's general ones. This genome's genes are matched to them by orthology.
Class: Genetic Information Processing > Replication and repair

[Genes]
* ligA (MSEDJ_32900): DNA ligase A [K01972; EC 6.5.1.2]
* dnaB (MSEDJ_12440): replicative DNA helicase [K02314; EC 5.6.2.3]
* dnaG (MSEDJ_47950): DNA primase [K02316; EC 2.7.7.101]
* MSEDJ_39440: DNA polymerase I [K02335; EC 2.7.7.7]
* dnaE1 (MSEDJ_38710): DNA-directed DNA polymerase [K02337; EC 2.7.7.7]
* dnaN (MSEDJ_12970): DNA polymerase III subunit beta [K02338; EC 2.7.7.7]
* MSEDJ_48590: hypothetical protein [K02340; EC 2.7.7.7]
* MSEDJ_03450: DNA polymerase III subunit delta' [K02341; EC 2.7.7.7]
* MSEDJ_05090: DNA polymerase III subunit epsilon [K02342; EC 2.7.7.7]
* MSEDJ_46570: hypothetical protein [K02342; EC 2.7.7.7]
* MSEDJ_05200: hypothetical protein [K02343; EC 2.7.7.7]
* rnhA (MSEDJ_30820): ribonuclease H [K03469; EC 3.1.26.4]
* rnhB (MSEDJ_34030): ribonuclease HII [K03470; EC 3.1.26.4]
* MSEDJ_47040: bifunctional RNase H/acid phosphatase [K22316; EC 3.1.26.4, 3.1.3.73]
